1-deoxy-D-xylulose 5-phosphate biosynthesis in Fusobacterium ulcerans 12-1B

Class: Metabolic intermediate biosynthesis. Proteins placed by automatic annotation (unreviewed entries).

Sub-pathway: 1-deoxy-D-xylulose 5-phosphate from D-glyceraldehyde 3-phosphate and pyruvate
Step 1 of 1: 1-deoxy-D-xylulose-5-phosphate synthase (EC 2.2.1.7). Genes: dxs (HMPREF0402_01205, H1PS12)
  D-glyceraldehyde 3-phosphate + pyruvate + H(+) = 1-deoxy-D-xylulose 5-phosphate + CO2 [RHEA:12605]

Not placed at a step:
Other members. Genes: HMPREF0402_02681 (H1PW88)
